One subsystem of AF_7_iNP636_Coleaginosus_ATCC20509 (nhungpham1707/Cutaneo_GEM), a genome-scale metabolic model of Cutaneotrichosporon curvatum: 477 reactions and 175 genes (part 1 of 2).
The model file names no subsystems; reactions are grouped by the subsystem or pathway that their identifiers have in BiGG, VMH, KEGG or MetaCyc, so a group may be only a fragment of its pathway.

1. chitin deacetylase
   chitin [[cytoplasm]] + H2O [[cytoplasm]] → acetate [[cytoplasm]] + chitosan [[cell envelope]] + H+ [[cytoplasm]]
   Genes: g576.t1

2. acetate transport
   acetate [[cytoplasm]] ⇌ acetate [[nucleus]]

3. acetate transport
   acetate [[cytoplasm]] ⇌ acetate [[mitochondrion]]

4. acetate transport
   acetate [[extracellular]] ⇌ acetate [[cytoplasm]]
   Genes: g2698.t1

5. dihydoorotic acid (ubiquinone-6)
   (S)-dihydroorotate [[cytoplasm]] + ubiquinone-6 [[mitochondrion]] → orotate [[cytoplasm]] + ubiquinol-6 [[mitochondrion]]
   Genes: g4783.t1

6. dolichyl-phosphate D-mannosyltransferase
   dolichyl phosphate [[cytoplasm]] + GDP-alpha-D-mannose [[cytoplasm]] → dolichyl D-mannosyl phosphate [[endoplasmic reticulum]] + GDP [[cytoplasm]]
   Genes: g3339.t1

7. lipid phosphate phosphatase
   1,2-diacylglycerol 3-diphosphate [[cell envelope]] + H2O [[cytoplasm]] → phosphate [[cytoplasm]] + phosphatidate [[cell envelope]] + 2 H+ [[cell envelope]]
   Genes: g920.t1

8. phosphatidate transport
   phosphatidate [[cell envelope]] ⇌ phosphatidate [[cytoplasm]]

9. phosphatidate transport
   phosphatidate [[cytoplasm]] ⇌ phosphatidate [[mitochondrion]]

10. phosphatidate transport
   phosphatidate [[endoplasmic reticulum]] ⇌ phosphatidate [[cytoplasm]]

11. phospholipase B
   fatty acid [[cell envelope]] + sn-glycero-3-phosphocholine [[cell envelope]] + H+ [[cell envelope]] ⇌ 1-acylglycerophosphocholine [[cell envelope]] + H2O [[cytoplasm]]
   Genes: g5323.t1 or g5323.t1 or g5323.t1 or g5323.t1 or g5323.t1

12. phospholipase B
   2 fatty acid [[cell envelope]] + sn-glycero-3-phosphocholine [[cell envelope]] + H+ [[cell envelope]] ⇌ phosphatidylcholine [[cell envelope]] + 2 H2O [[cytoplasm]]
   Genes: g5323.t1

13. DNF1 flippase
   phosphatidylcholine [[cytoplasm]] ⇌ phosphatidylcholine [[cell envelope]]
   Genes: g4280.t1

14. phospholipase B
   2 fatty acid [[cell envelope]] + glycerophosphatidylethanolamine [[cell envelope]] ⇌ phosphatidylethanolamine [[cell envelope]] + 2 H2O [[cytoplasm]]
   Genes: g5323.t1

15. DNF1 flippase
   phosphatidylethanolamine [[cytoplasm]] ⇌ phosphatidylethanolamine [[cell envelope]]
   Genes: g4280.t1

16. PI4,5P2:YIL105C binding to TORC2 at plasma membrane
   1D-myo-inositol 4,5-bisphosphate:SLM1 [[cytoplasm]] + AVO1:AVO2:BIT61:LST8:TOR2:TSC11 [[cell envelope]] ⇌ 1D-myo-inositol 4,5-bisphosphate:AVO1:AVO2:BIT61:LST8:SLM1:TOR2:TSC11 [[cell envelope]]

17. PI4,5P2:YNL047C binding to TORC2 at plasma membrane
   1D-myo-inositol 4,5-bisphosphate:SLM2 [[cytoplasm]] + AVO1:AVO2:BIT61:LST8:TOR2:TSC11 [[cell envelope]] ⇌ 1D-myo-inositol 4,5-bisphosphate:AVO1:AVO2:BIT61:LST8:SLM2:TOR2:TSC11 [[cell envelope]]

18. polyphosphatidylinositol phosphatase
   1-phosphatidyl-1D-myo-inositol 3,5-bisphosphate [[cell envelope]] + H2O [[cytoplasm]] ⇌ 1-phosphatidyl-1D-myo-inositol 3-phosphate [[cell envelope]] + phosphate [[cytoplasm]] + 2 H+ [[cell envelope]]
   Genes: g2665.t1

19. polyphosphatidylinositol phosphatase
   1-phosphatidyl-1D-myo-inositol 3-phosphate [[cell envelope]] + H2O [[cytoplasm]] ⇌ 1-phosphatidyl-1D-myo-inositol [[cell envelope]] + phosphate [[cytoplasm]] + 2 H+ [[cell envelope]]
   Genes: g2665.t1

20. polyphosphatidylinositol phosphatase
   1-phosphatidyl-1D-myo-inositol 4-phosphate [[cell envelope]] + H2O [[cytoplasm]] ⇌ 1-phosphatidyl-1D-myo-inositol [[cell envelope]] + phosphate [[cytoplasm]] + 2 H+ [[cell envelope]]
   Genes: g2665.t1

21. phosphatidylinositol 4-kinase
   1-phosphatidyl-1D-myo-inositol [[cell envelope]] + ATP [[cytoplasm]] → 1-phosphatidyl-1D-myo-inositol 4-phosphate [[cell envelope]] + ADP [[cytoplasm]]
   Genes: g935.t1 or g5295.t1

22. phosphatidylinositol 4,5-bisphosphate 5-phosphatase
   1-phosphatidyl-1D-myo-inositol 4,5-bisphosphate [[cell envelope]] + H2O [[cytoplasm]] ⇌ 1-phosphatidyl-1D-myo-inositol 4-phosphate [[cell envelope]] + phosphate [[cytoplasm]] + 2 H+ [[cell envelope]]
   Genes: g2665.t1

23. phosphatidylinositol-4-phosphate 5-kinase
   1-phosphatidyl-1D-myo-inositol 4-phosphate [[cell envelope]] + ATP [[cytoplasm]] → 1-phosphatidyl-1D-myo-inositol 4,5-bisphosphate [[cell envelope]] + ADP [[cytoplasm]]
   Genes: g439.t1

24. steryl ester hydrolase
   fatty acid [[cell envelope]] + fecosterol [[cell envelope]] ⇌ fecosterol ester [[cell envelope]] + H2O [[cytoplasm]]
   Genes: g689.t1

25. taurcholate via ABC system
   ATP [[vacuole]] + taurocholic acid [[cytoplasm]] + H2O [[vacuole]] → ADP [[vacuole]] + phosphate [[vacuole]] + taurocholic acid [[vacuole]] + H+ [[vacuole]]
   Genes: g4432.t1

26. triacylglycerol lipase
   diglyceride [[lipid particle]] + fatty acid [[lipid particle]] ⇌ triglyceride [[lipid particle]] + H2O [[cytoplasm]]
   Genes: g3523.t1 or g120.t1

27. (1->3)-beta-D-glucan transport
   (1->3)-beta-D-glucan [[cell envelope]] ⇌ (1->3)-beta-D-glucan [[cytoplasm]]

28. (R,R)-butanediol transport
   (R,R)-2,3-butanediol [[cytoplasm]] ⇌ (R,R)-2,3-butanediol [[extracellular]]

29. 1-phosphatidyl-1D-myo-inositol 4,5-bisphosphate transport
   1-phosphatidyl-1D-myo-inositol 4,5-bisphosphate [[cytoplasm]] ⇌ 1-phosphatidyl-1D-myo-inositol 4,5-bisphosphate [[nucleus]]

30. 1-phosphatidyl-1D-myo-inositol 4-phosphate transport
   1-phosphatidyl-1D-myo-inositol 4-phosphate [[cytoplasm]] ⇌ 1-phosphatidyl-1D-myo-inositol 4-phosphate [[nucleus]]

31. 1-phosphatidyl-1D-myo-inositol transport
   1-phosphatidyl-1D-myo-inositol [[mitochondrion]] ⇌ 1-phosphatidyl-1D-myo-inositol [[cytoplasm]]

32. 1-phosphatidyl-1D-myo-inositol transport
   1-phosphatidyl-1D-myo-inositol [[cytoplasm]] ⇌ 1-phosphatidyl-1D-myo-inositol [[nucleus]]

33. 1D-myo-inositol 1,3,4,5,6-pentakisphosphate diffusion
   myo-inositol 1,3,4,5,6-pentakisphosphate [[cytoplasm]] ⇌ myo-inositol 1,3,4,5,6-pentakisphosphate [[nucleus]]

34. 1D-myo-inositol 1-phosphate transport
   1D-myo-inositol 1-phosphate [[cytoplasm]] ⇌ 1D-myo-inositol 1-phosphate [Golgi] [[Golgi]]

35. 2-dehydro-3-deoxy-D-arabino-heptonate7-phohsphate transport
   7-phospho-2-dehydro-3-deoxy-D-arabino-heptonic acid [[cytoplasm]] ⇌ 7-phospho-2-dehydro-3-deoxy-D-arabino-heptonic acid [[mitochondrion]]

36. 2-dehydropantoate transport
   2-dehydropantoate [[cytoplasm]] ⇌ 2-dehydropantoate [[mitochondrion]]

37. 2-hydroxybutyrate transport
   2-hydroxybutyric acid [[extracellular]] + H+ [[extracellular]] ⇌ 2-hydroxybutyric acid [[cytoplasm]] + H+ [[cytoplasm]]

38. 2-isopropylmalate transport
   2-isopropylmalate [[cytoplasm]] ⇌ 2-isopropylmalate [[extracellular]]

39. 2-isopropylmalate transport
   2-isopropylmalate [[cytoplasm]] ⇌ 2-isopropylmalate [[mitochondrion]]

40. 2-methyl-1-butanol transport
   2-methylbutanol [[cytoplasm]] ⇌ 2-methylbutanol [[extracellular]]

41. 2-methyl-1-butanol transport
   2-methylbutanol [[cytoplasm]] ⇌ 2-methylbutanol [[mitochondrion]]

42. 2-methylbutanal transport
   2-methylbutanal [[cytoplasm]] ⇌ 2-methylbutanal [[extracellular]]

43. 2-methylbutanal transport
   2-methylbutanal [[cytoplasm]] ⇌ 2-methylbutanal [[mitochondrion]]

44. 2-methylbutyl transport
   2-methylbutyl acetate [[cytoplasm]] → 2-methylbutyl acetate [[extracellular]]

45. 2-methylpropanal transport
   isobutyraldehyde [[cytoplasm]] ⇌ isobutyraldehyde [[extracellular]]

46. 2-methylpropanal transport
   isobutyraldehyde [[cytoplasm]] ⇌ isobutyraldehyde [[mitochondrion]]

47. 2-oxobutanoate transporter
   2-oxobutanoate [[cytoplasm]] ⇌ 2-oxobutanoate [[mitochondrion]]

48. 2-phenylethanol transport
   2-phenylethanol [[extracellular]] ⇌ 2-phenylethanol [[cytoplasm]]

49. 2-phenylethanol transport
   2-phenylethanol [[mitochondrion]] ⇌ 2-phenylethanol [[cytoplasm]]

50. 3-(4-hydroxyphenyl)pyruvate transport
   3-(4-hydroxyphenyl)pyruvate [[cytoplasm]] + H+ [[cytoplasm]] ⇌ 3-(4-hydroxyphenyl)pyruvate [[mitochondrion]] + H+ [[mitochondrion]]

51. 3-(4-hydroxyphenyl)pyruvate transport
   3-(4-hydroxyphenyl)pyruvate [[cytoplasm]] + H+ [[cytoplasm]] ⇌ 3-(4-hydroxyphenyl)pyruvate [[peroxisome]] + H+ [[peroxisome]]

52. 3-carboxy-4-methyl-2-oxopentanoate transport
   (2S)-2-isopropyl-3-oxosuccinate(2-) [[cytoplasm]] ⇌ (2S)-2-isopropyl-3-oxosuccinate(2-) [[mitochondrion]]

53. 3-hexaprenyl-4,5-dihydroxybenzoate transport
   3-hexaprenyl-4,5-dihydroxybenzoic acid [[cytoplasm]] ⇌ 3-hexaprenyl-4,5-dihydroxybenzoic acid [[mitochondrion]]

54. 3-methyl-2-oxopentanoate transport
   3-methyl-2-oxobutanoate [[cytoplasm]] ⇌ 3-methyl-2-oxobutanoate [[mitochondrion]]

55. 3-methyl-oxopentanoate trasport
   (S)-3-methyl-2-oxopentanoate [[extracellular]] ⇌ (S)-3-methyl-2-oxopentanoate [[cytoplasm]]

56. 3-methyl-2-oxopentanoate transport
   (S)-3-methyl-2-oxopentanoate [[cytoplasm]] ⇌ (S)-3-methyl-2-oxopentanoate [[mitochondrion]]

57. 3-methylbutanal transport
   3-methylbutanal [[cytoplasm]] ⇌ 3-methylbutanal [[extracellular]]

58. 3-methylbutanal transport
   3-methylbutanal [[cytoplasm]] ⇌ 3-methylbutanal [[mitochondrion]]

59. 3-octaprenyl-4-hydroxybenzoate transport
   3-hexaprenyl-4-hydroxybenzoic acid [[cytoplasm]] ⇌ 3-hexaprenyl-4-hydroxybenzoic acid [[mitochondrion]]

60. 4-aminobenzoate transport
   4-aminobenzoate [[cytoplasm]] ⇌ 4-aminobenzoate [[extracellular]]

61. 4-aminobenzoate transport
   4-aminobenzoate [[cytoplasm]] ⇌ 4-aminobenzoate [[mitochondrion]]

62. 4-aminobutyrate transport
   gamma-aminobutyrate [[extracellular]] + H+ [[extracellular]] ⇌ gamma-aminobutyrate [[cytoplasm]] + H+ [[cytoplasm]]
   Genes: g2071.t1 or g241.t1 or g5022.t1 or g1729.t1 or g5933.t1 or g4745.t1 or g4964.t1 or g241.t1 or g6245.t1

63. 4-aminobutyrate transport
   gamma-aminobutyrate [[cytoplasm]] ⇌ gamma-aminobutyrate [[mitochondrion]]

64. 4-hydroxy-2-oxoglutarate transport
   4-hydroxy-2-oxoglutarate(2-) [[cytoplasm]] ⇌ 4-hydroxy-2-oxoglutarate(2-) [[mitochondrion]]

65. 4-hydroxy-2-oxoglutarate transport
   4-hydroxy-2-oxoglutarate(2-) [[cytoplasm]] ⇌ 4-hydroxy-2-oxoglutarate(2-) [[peroxisome]]

66. 4-hydroxybenzoate transport
   4-hydroxybenzoate [[cytoplasm]] ⇌ 4-hydroxybenzoate [[mitochondrion]]

67. 5-aminolevulinate transport
   5-aminolevulinate [[extracellular]] + H+ [[extracellular]] → 5-aminolevulinate [[cytoplasm]] + H+ [[cytoplasm]]
   Genes: g5933.t1 or g2071.t1 or g241.t1 or g4745.t1 or g4964.t1 or g241.t1 or g6245.t1

68. 5-aminolevulinate transport
   5-aminolevulinate [[cytoplasm]] ⇌ 5-aminolevulinate [[mitochondrion]]

69. 6-phospho-D-glucono-1,5-lactone transport
   6-O-phosphono-D-glucono-1,5-lactone [[cytoplasm]] ⇌ 6-O-phosphono-D-glucono-1,5-lactone [[endoplasmic reticulum]]

70. 7,8-diaminononanoate transport
   7,8-diaminononanoate [[extracellular]] + H+ [[extracellular]] ⇌ 7,8-diaminononanoate [[cytoplasm]] + H+ [[cytoplasm]]

71. 8-Amino-7-oxononanoate transport
   8-amino-7-oxononanoate [[extracellular]] + H+ [[extracellular]] ⇌ 8-amino-7-oxononanoate [[cytoplasm]] + H+ [[cytoplasm]]
   Genes: g5933.t1 or g241.t1 or g241.t1 or g4745.t1 or g4964.t1 or g6245.t1 or g5933.t1 or g2071.t1

72. acetaldehyde transport
   acetaldehyde [[mitochondrion]] ⇌ acetaldehyde [[cytoplasm]]

73. acetaldehyde transport
   acetaldehyde [[extracellular]] ⇌ acetaldehyde [[cytoplasm]]

74. acetic ester transport
   ethyl acetate [[cytoplasm]] → ethyl acetate [[extracellular]]

75. acetyl-CoA transport
   acetyl-CoA [[cytoplasm]] ⇌ acetyl-CoA [[nucleus]]

76. acetylcarnitine transport
   O-acetylcarnitine [[peroxisome]] → O-acetylcarnitine [[cytoplasm]]

77. carnithine-acetylcarnithine carrier
   (R)-carnitine [[mitochondrion]] + O-acetylcarnitine [[cytoplasm]] → (R)-carnitine [[cytoplasm]] + O-acetylcarnitine [[mitochondrion]]
   Genes: g207.t1

78. carnitine transport
   (R)-carnitine [[cytoplasm]] → (R)-carnitine [[peroxisome]]

79. carnitine-acetylcarnitine carrier
   (R)-carnitine [[cytoplasm]] + O-acetylcarnitine [[peroxisome]] → (R)-carnitine [[peroxisome]] + O-acetylcarnitine [[cytoplasm]]

80. O-acetylcarnintine transport into mitochondria
   O-acetylcarnitine [[cytoplasm]] → O-acetylcarnitine [[mitochondrion]]

81. L-carnitine transport
   (R)-carnitine [[extracellular]] ⇌ (R)-carnitine [[cytoplasm]]
   Genes: g1729.t1

82. adenine transport
   adenine [[extracellular]] + H+ [[extracellular]] → adenine [[cytoplasm]] + H+ [[cytoplasm]]
   Genes: g1112.t1 or g1112.t1

83. adenine transport
   adenine [[cytoplasm]] ⇌ adenine [[mitochondrion]]

84. adenosine transport
   adenosine [[extracellular]] + H+ [[extracellular]] → adenosine [[cytoplasm]] + H+ [[cytoplasm]]
   Genes: g3375.t1

85. ADP transport
   ADP [[cytoplasm]] ⇌ ADP [[nucleus]]

86. ADP transport
   ADP [[cytoplasm]] ⇌ ADP [[endoplasmic reticulum]]

87. ADP/ATP transporter
   ADP [[cytoplasm]] + ATP [[mitochondrion]] + H+ [[cytoplasm]] → ADP [[mitochondrion]] + ATP [[cytoplasm]] + H+ [[mitochondrion]]
   Genes: g4662.t1 or g2678.t1

88. ADP/ATP transporter
   ADP [[peroxisome]] + ATP [[cytoplasm]] + H+ [[peroxisome]] → ADP [[cytoplasm]] + ATP [[peroxisome]] + H+ [[cytoplasm]]
   Genes: g1563.t1

89. ADPribose diffusion
   ADP-ribose [[cytoplasm]] ⇌ ADP-ribose [[nucleus]]

90. allantoate uniport
   allantoate [[extracellular]] → allantoate [[cytoplasm]]
   Genes: g4471.t1 or g1093.t1 or g1898.t1 or g7395.t1 or g3915.t1

91. allantoin uniport
   allantoin [[extracellular]] → allantoin [[cytoplasm]]
   Genes: g7474.t1

92. ammonia transport
   ammonium [[cytoplasm]] ⇌ ammonium [[nucleus]]

93. ammonia transport
   ammonium [[extracellular]] ⇌ ammonium [[cytoplasm]]
   Genes: g1567.t1 or g1567.t1 or g5080.t1 or g2698.t1 or g1567.t1 or g1051.t1 or g1567.t1 or g1567.t1

94. AMP transport
   AMP [[cytoplasm]] ⇌ AMP [[peroxisome]]

95. AMP transport
   AMP [[nucleus]] ⇌ AMP [[cytoplasm]]

96. AMP/ATP transporter
   AMP [[peroxisome]] + ATP [[cytoplasm]] + H+ [[peroxisome]] → AMP [[cytoplasm]] + ATP [[peroxisome]] + H+ [[cytoplasm]]
   Genes: g1563.t1

97. ATP diffusion
   ATP [[cytoplasm]] → ATP [[nucleus]]

98. ATP transport
   ATP [[cytoplasm]] → ATP [[endoplasmic reticulum]]

99. ATP transport
   ATP [[cytoplasm]] → ATP [[peroxisome]]

100. bicarbonate transport
   bicarbonate [[cytoplasm]] ⇌ bicarbonate [[nucleus]]

101. biotin uptake
   biotin [[extracellular]] + H+ [[extracellular]] → biotin [[cytoplasm]] + H+ [[cytoplasm]]
   Genes: g2477.t1 or g2027.t1 or g6026.t1 or g2454.t1

102. CDP transport
   CDP [[cytoplasm]] ⇌ CDP [[nucleus]]

103. ceramide-2' (sphinganine:n-C24:0OH) transport
   ceramide-2' (C24) [[endoplasmic reticulum]] ⇌ ceramide-2' (C24) [Golgi] [[Golgi]]

104. ceramide-2' (sphinganine:n-C26:0OH) transport
   ceramide-2' (C26) [[endoplasmic reticulum]] ⇌ ceramide-2' (C26) [Golgi] [[Golgi]]

105. ceramide-3 (Phytosphingosine:n-C24:0OH) transport
   ceramide-3 (C24) [[endoplasmic reticulum]] ⇌ ceramide-3 (C24) [Golgi] [[Golgi]]

106. ceramide-3 (Phytosphingosine:n-C26:0OH) transport
   ceramide-3 (C26) [[endoplasmic reticulum]] ⇌ ceramide-3 (C26) [Golgi] [[Golgi]]

107. choline transport
   choline [[cell envelope]] ⇌ choline [[cytoplasm]]

108. citrate transport
   citrate(3-) [[extracellular]] + H+ [[extracellular]] ⇌ citrate(3-) [[cytoplasm]] + H+ [[cytoplasm]]

109. citrate transport
   (S)-malate [[mitochondrion]] + citrate(3-) [[cytoplasm]] ⇌ (S)-malate [[cytoplasm]] + citrate(3-) [[mitochondrion]]
   Genes: g4668.t1

110. alpha-ketoglutarate/malate transporter
   (S)-malate [[extracellular]] + 2-oxoglutarate [[cytoplasm]] ⇌ (S)-malate [[cytoplasm]] + 2-oxoglutarate [[extracellular]]

111. citrate/malate antiport
   (S)-malate [[cytoplasm]] + citrate(3-) [[peroxisome]] ⇌ (S)-malate [[peroxisome]] + citrate(3-) [[cytoplasm]]

112. malate/oxaloacetate shuttle
   (S)-malate [[peroxisome]] + oxaloacetate(2-) [[cytoplasm]] ⇌ (S)-malate [[cytoplasm]] + oxaloacetate(2-) [[peroxisome]]

113. L-malate transport
   (S)-malate [[extracellular]] + H+ [[extracellular]] ⇌ (S)-malate [[cytoplasm]] + H+ [[cytoplasm]]

114. malate transport
   (S)-malate [[cytoplasm]] + phosphate [[mitochondrion]] ⇌ (S)-malate [[mitochondrion]] + phosphate [[cytoplasm]]
   Genes: g2323.t1

115. citrate transport
   citrate(3-) [[cytoplasm]] + phosphoenolpyruvate [[mitochondrion]] ⇌ citrate(3-) [[mitochondrion]] + phosphoenolpyruvate [[cytoplasm]]
   Genes: g4668.t1

116. citrate transport
   citrate(3-) [[cytoplasm]] + isocitrate(3-) [[mitochondrion]] ⇌ citrate(3-) [[mitochondrion]] + isocitrate(3-) [[cytoplasm]]
   Genes: g4668.t1

117. AKG transporter, mitochonrial
   2-oxoglutarate [[cytoplasm]] + citrate(3-) [[mitochondrion]] → 2-oxoglutarate [[mitochondrion]] + citrate(3-) [[cytoplasm]]
   Genes: g4638.t1

118. 2-oxoadipate and 2-oxoglutarate transport
   2-oxoadipic acid [[cytoplasm]] + 2-oxoglutarate [[mitochondrion]] ⇌ 2-oxoadipic acid [[mitochondrion]] + 2-oxoglutarate [[cytoplasm]]
   Genes: g503.t1

119. 2-oxoadipate transport
   2-oxoadipic acid [[mitochondrion]] → 2-oxoadipic acid [[cytoplasm]]

120. 2-oxoglutarate transport
   2-oxoglutarate [[cytoplasm]] + H+ [[cytoplasm]] ⇌ 2-oxoglutarate [[nucleus]] + H+ [[nucleus]]

121. 2-oxoglutarate transport
   2-oxoglutarate [[extracellular]] + H+ [[extracellular]] ⇌ 2-oxoglutarate [[cytoplasm]] + H+ [[cytoplasm]]

122. AKG transporter, peroxisome
   2-oxoglutarate [[cytoplasm]] ⇌ 2-oxoglutarate [[peroxisome]]

123. citrate/isocitrate antiport
   citrate(3-) [[cytoplasm]] + isocitrate(3-) [[peroxisome]] ⇌ citrate(3-) [[peroxisome]] + isocitrate(3-) [[cytoplasm]]

124. CMP transport
   CMP [[cytoplasm]] ⇌ CMP [[mitochondrion]]
   Genes: g1067.t1

125. CO2 transport
   CO2 [[cytoplasm]] ⇌ CO2 [[endoplasmic reticulum]]

126. CO2 transport
   CO2 [[cytoplasm]] ⇌ carbon dioxide [Golgi] [[Golgi]]

127. CO2 transport
   CO2 [[cytoplasm]] ⇌ CO2 [[vacuole]]

128. CO2 transport
   CO2 [[nucleus]] ⇌ CO2 [[cytoplasm]]

129. CO2 transport
   CO2 [[cytoplasm]] ⇌ CO2 [[peroxisome]]

130. CO2 transport
   CO2 [[cytoplasm]] ⇌ CO2 [[mitochondrion]]

131. CO2 transport
   CO2 [[extracellular]] ⇌ CO2 [[cytoplasm]]

132. coenzyme A transport
   CoA [[cytoplasm]] ⇌ CoA [[endoplasmic reticulum]]

133. coenzyme A transport
   CoA [[cytoplasm]] ⇌ CoA [[nucleus]]

134. CTP transport
   CTP [[cytoplasm]] ⇌ CTP [[mitochondrion]]
   Genes: g1067.t1

135. CTP/CMP antiport
   CMP [[mitochondrion]] + CTP [[cytoplasm]] + 2 H+ [[cytoplasm]] → CMP [[cytoplasm]] + CTP [[mitochondrion]] + 2 H+ [[mitochondrion]]
   Genes: g1067.t1

136. cytidine transport
   cytidine [[extracellular]] + H+ [[extracellular]] → cytidine [[cytoplasm]] + H+ [[cytoplasm]]
   Genes: g3375.t1

137. cytosine transport
   cytosine [[extracellular]] + H+ [[extracellular]] → cytosine [[cytoplasm]] + H+ [[cytoplasm]]
   Genes: g1112.t1 or g1112.t1

138. D-arabinose transport
   D-arabinose [[extracellular]] ⇌ D-arabinose [[cytoplasm]]

139. D-erythrose 4-phosphate transport
   D-erythrose 4-phosphate(2-) [[cytoplasm]] ⇌ D-erythrose 4-phosphate(2-) [[mitochondrion]]

140. D-fructose transport
   D-fructose [[extracellular]] + H+ [[extracellular]] → D-fructose [[cytoplasm]] + H+ [[cytoplasm]]
   Genes: g5461.t1 or g7597.t1 or g5458.t1 or g4815.t1 or g6532.t1 or g1458.t1 or g7597.t1 or g5309.t1 or g988.t1 or g7597.t1 or g7597.t1 or g4815.t1 or g6446.t1 or g2067.t1 or g2489.t1 or g6532.t1 or g7597.t1 or g7597.t1 or g7498.t1 or g4009.t1 or g7523.t1 or g7597.t1 or g2489.t1

141. D-galactose transport
   D-galactose [[extracellular]] + H+ [[extracellular]] → D-galactose [[cytoplasm]] + H+ [[cytoplasm]]
   Genes: g5461.t1 or g7597.t1 or g5458.t1 or g4815.t1 or g6532.t1 or g1458.t1 or g7597.t1 or g5309.t1 or g988.t1 or g7597.t1 or g7597.t1 or g4815.t1 or g6446.t1 or g2067.t1 or g2489.t1 or g6532.t1 or g7597.t1 or g7597.t1 or g7498.t1 or g4009.t1 or g7523.t1 or g7597.t1 or g2489.t1

142. D-glucosamine 6-phosphate uniport
   alpha-D-glucosamine 6-phosphate [[extracellular]] ⇌ alpha-D-glucosamine 6-phosphate [[cytoplasm]]

143. D-lactate transport
   (R)-lactate [[extracellular]] + H+ [[extracellular]] ⇌ (R)-lactate [[cytoplasm]] + H+ [[cytoplasm]]
   Genes: g7597.t1 or g1849.t1 or g1898.t1 or g7597.t1 or g7597.t1 or g4009.t1

144. D-lactate transport
   (R)-lactate [[cytoplasm]] + H+ [[cytoplasm]] ⇌ (R)-lactate [[mitochondrion]] + H+ [[mitochondrion]]

145. D-lactate/pyruvate antiport
   (R)-lactate [[cytoplasm]] + pyruvate [[mitochondrion]] ⇌ (R)-lactate [[mitochondrion]] + pyruvate [[cytoplasm]]

146. pyruvate transport
   pyruvate [[cytoplasm]] + H+ [[cytoplasm]] ⇌ pyruvate [[mitochondrion]] + H+ [[mitochondrion]]

147. pyruvate transport
   pyruvate [[cytoplasm]] + H+ [[cytoplasm]] ⇌ pyruvate [[peroxisome]] + H+ [[peroxisome]]

148. D-mannose transport
   D-mannose [[extracellular]] + H+ [[extracellular]] → D-mannose [[cytoplasm]] + H+ [[cytoplasm]]
   Genes: g5461.t1 or g7597.t1 or g5458.t1 or g4815.t1 or g6532.t1 or g1458.t1 or g7597.t1 or g5309.t1 or g988.t1 or g7597.t1 or g7597.t1 or g4815.t1 or g6446.t1 or g2067.t1 or g2489.t1 or g6532.t1 or g7597.t1 or g7597.t1 or g7498.t1 or g4009.t1 or g7523.t1 or g7597.t1 or g2489.t1

149. D-sorbitol transport
   D-glucitol [[extracellular]] ⇌ D-glucitol [[cytoplasm]]

150. D-xylose transport
   D-xylose [[extracellular]] ⇌ D-xylose [[cytoplasm]]

151. dADP transport
   dADP [[cytoplasm]] ⇌ dADP [[nucleus]]

152. dCDP transport
   dCDP [[cytoplasm]] ⇌ dCDP [[nucleus]]

153. deamino-NAD+ diffusion
   deamido-NAD(+) [[cytoplasm]] ⇌ deamido-NAD(+) [[nucleus]]

154. deoxyadenosine transport
   2'-deoxyadenosine [[extracellular]] + H+ [[extracellular]] → 2'-deoxyadenosine [[cytoplasm]] + H+ [[cytoplasm]]

155. deoxycytidine transport
   deoxycytidine [[extracellular]] + H+ [[extracellular]] → deoxycytidine [[cytoplasm]] + H+ [[cytoplasm]]

156. deoxyguanosine transport
   2'-deoxyguanosine [[extracellular]] + H+ [[extracellular]] → 2'-deoxyguanosine [[cytoplasm]] + H+ [[cytoplasm]]

157. deoxyinosine transport
   2'-deoxyinosine [[extracellular]] + H+ [[extracellular]] → 2'-deoxyinosine [[cytoplasm]] + H+ [[cytoplasm]]

158. deoxyuridine transport
   2'-deoxyuridine [[extracellular]] + H+ [[extracellular]] → 2'-deoxyuridine [[cytoplasm]] + H+ [[cytoplasm]]

159. dGDP transport
   dGDP [[cytoplasm]] ⇌ dGDP [[nucleus]]

160. dhnpt transport
   7,8-dihydroneopterin [[cytoplasm]] ⇌ 7,8-dihydroneopterin [[mitochondrion]]

161. diglyceride transport
   diglyceride [[cytoplasm]] ⇌ diglyceride [[nucleus]]

162. dihydrofolate transport
   dihydrofolic acid [[cytoplasm]] ⇌ dihydrofolic acid [[mitochondrion]]

163. dihydropteroate transport
   7,8-dihydropteroate [[cytoplasm]] ⇌ 7,8-dihydropteroate [[mitochondrion]]

164. dihydroxyacetone phosphate transport
   dihydroxyacetone phosphate [[mitochondrion]] → dihydroxyacetone phosphate [[cytoplasm]]

165. diphosphate transport
   pyrophosphate [[cytoplasm]] ⇌ pyrophosphate [[peroxisome]]

166. DNF1 flippase
   phosphatidyl-L-serine [[cytoplasm]] ⇌ phosphatidyl-L-serine [[cell envelope]]
   Genes: g4280.t1

167. dolichol phosphate transport
   dolichyl phosphate [[cytoplasm]] + H+ [[cytoplasm]] ⇌ dolichyl phosphate [[endoplasmic reticulum]] + H+ [[endoplasmic reticulum]]

168. dTTP uniport
   dTTP [[extracellular]] ⇌ dTTP [[cytoplasm]]

169. dUDP diffusion
   dUDP [[cytoplasm]] ⇌ dUDP [[nucleus]]

170. dUMP transport
   dUMP [[cytoplasm]] ⇌ dUMP [[nucleus]]

171. episterol transport
   episterol [[extracellular]] ⇌ episterol [[cytoplasm]]
   Genes: g7452.t1 or g7452.t1 or g232.t1 or g7452.t1 or g7452.t1 or g7452.t1

172. ergosta-5,6,22,24,(28)-tetraen-3beta-ol transport
   ergosta-5,7,22,24(28)-tetraen-3beta-ol [[cytoplasm]] ⇌ ergosta-5,7,22,24(28)-tetraen-3beta-ol [[endoplasmic reticulum]]

173. ergosterol ester transport
   ergosterol ester [[cytoplasm]] ⇌ ergosterol ester [[lipid particle]]

174. ergosterol ester transport
   ergosterol ester [[cytoplasm]] ⇌ ergosterol ester [[cell envelope]]

175. steryl ester hydrolase
   ergosterol [[cell envelope]] + fatty acid [[cell envelope]] ⇌ ergosterol ester [[cell envelope]] + H2O [[cytoplasm]]
   Genes: g689.t1

176. ergosterol transport
   ergosterol [[endoplasmic reticulum]] ⇌ ergosterol [[cytoplasm]]

177. ergosterol transport
   ergosterol [[extracellular]] ⇌ ergosterol [[cytoplasm]]
   Genes: g7452.t1 or g7452.t1 or g232.t1 or g7452.t1 or g7452.t1 or g7452.t1

178. ergosterol transport
   ergosterol [[cell envelope]] ⇌ ergosterol [[cytoplasm]]
   Genes: g7452.t1 or g7452.t1 or g232.t1 or g7452.t1 or g7452.t1 or g7452.t1

179. ergosterol transport
   ergosterol [[cytoplasm]] ⇌ ergosterol [[lipid particle]]

180. ergosterol transport
   ergosterol [[cytoplasm]] ⇌ ergosterol [[cell envelope]]

181. ethanol transport
   ethanol [[cytoplasm]] ⇌ ethanol [[extracellular]]

182. ethanol transport
   ethanol [[cytoplasm]] ⇌ ethanol [[mitochondrion]]

183. fad/FMN antiport
   FAD [[cytoplasm]] + FMN [[mitochondrion]] → FAD [[mitochondrion]] + FMN [[cytoplasm]]
   Genes: g2384.t1

184. fadH2 transport
   FADH2 [[cytoplasm]] ⇌ FADH2 [[mitochondrion]]
   Genes: g2384.t1

185. farnesyl diphosphate transport
   2-trans,6-trans-farnesyl diphosphate [[cytoplasm]] ⇌ 2-trans,6-trans-farnesyl diphosphate [[mitochondrion]]

186. fatty acid transport
   hexacosanoyl-CoA [[cytoplasm]] ⇌ hexacosanoyl-CoA [[peroxisome]]

187. fatty acid transport
   tetracosanoyl-CoA [[cytoplasm]] ⇌ tetracosanoyl-CoA [[peroxisome]]

188. fatty acid transport
   decanoate [[cytoplasm]] → decanoate [[peroxisome]]

189. fatty acid transport
   laurate [[cytoplasm]] → laurate [[peroxisome]]

190. fatty acid transport
   myristoleate [[cytoplasm]] → myristoleate [[peroxisome]]

191. fatty acid transport
   octanoate [[cytoplasm]] → octanoate [[peroxisome]]

192. fatty acid transport
   myristate [[extracellular]] ⇌ myristate [[cytoplasm]]

193. fatty acid transport
   myristate [[cytoplasm]] → myristate [[peroxisome]]

194. fatty acid transport via ABC system
   ATP [[peroxisome]] + myristoyl-CoA [[cytoplasm]] + H2O [[peroxisome]] → ADP [[peroxisome]] + myristoyl-CoA [[peroxisome]] + phosphate [[peroxisome]] + H+ [[peroxisome]]
   Genes: g359.t1 and g6619.t1

195. fatty acid transport via ABC system
   ATP [[peroxisome]] + tetradecenoyl-CoA [[cytoplasm]] + H2O [[peroxisome]] → ADP [[peroxisome]] + phosphate [[peroxisome]] + tetradecenoyl-CoA [[peroxisome]] + H+ [[peroxisome]]
   Genes: g359.t1 and g6619.t1

196. fatty acyl-CoA transport via ABC system
   ATP [[peroxisome]] + palmitoyl-CoA [[cytoplasm]] + H2O [[peroxisome]] → ADP [[peroxisome]] + palmitoyl-CoA [[peroxisome]] + phosphate [[peroxisome]] + H+ [[peroxisome]]
   Genes: g359.t1 and g6619.t1

197. fatty acyl-CoA transport via ABC system
   ATP [[peroxisome]] + hexadec-2-enoyl-CoA [[cytoplasm]] + H2O [[peroxisome]] → ADP [[peroxisome]] + hexadec-2-enoyl-CoA [[peroxisome]] + phosphate [[peroxisome]] + H+ [[peroxisome]]
   Genes: g359.t1 and g6619.t1

198. fatty acyl-CoA transport via ABC system
   ATP [[peroxisome]] + oleoyl-CoA [[cytoplasm]] + H2O [[peroxisome]] → ADP [[peroxisome]] + oleoyl-CoA [[peroxisome]] + phosphate [[peroxisome]] + H+ [[peroxisome]]
   Genes: g359.t1 and g6619.t1

199. fatty acyl-CoA transport via ABC system
   ATP [[peroxisome]] + octadec-9-ynoyl-CoA [[cytoplasm]] + H2O [[peroxisome]] → ADP [[peroxisome]] + octadec-9-ynoyl-CoA [[peroxisome]] + phosphate [[peroxisome]] + H+ [[peroxisome]]
   Genes: g359.t1 and g6619.t1

200. fatty acyl-CoA transport via ABC system
   ATP [[peroxisome]] + stearoyl-CoA [[cytoplasm]] + H2O [[peroxisome]] → ADP [[peroxisome]] + phosphate [[peroxisome]] + stearoyl-CoA [[peroxisome]] + H+ [[peroxisome]]
   Genes: g359.t1 and g6619.t1

201. fatty-acyl-ACP transport
   lauroyl-[acyl-carrier protein] [[mitochondrion]] → lauroyl-[acyl-carrier protein] [[cytoplasm]]

202. fatty-acyl-ACP transport
   myristoyl-[acyl-carrier protein] [[mitochondrion]] → myristoyl-[acyl-carrier protein] [[cytoplasm]]

203. fatty-acyl-ACP transport
   (Z)-tetradec-7-enoyl-[acyl-carrier protein] [[mitochondrion]] → (Z)-tetradec-7-enoyl-[acyl-carrier protein] [[cytoplasm]]

204. fatty-acyl-ACP transport
   palmitoyl-[acyl-carrier protein] [[mitochondrion]] → palmitoyl-[acyl-carrier protein] [[cytoplasm]]

205. fatty-acyl-ACP transport
   cis-palmitoleoyl-[acyl-carrier protein] [[mitochondrion]] → cis-palmitoleoyl-[acyl-carrier protein] [[cytoplasm]]

206. fatty-acyl-ACP transport
   stearoyl-[acyl-carrier protein] [[mitochondrion]] → stearoyl-[acyl-carrier protein] [[cytoplasm]]

207. fatty-acyl-ACP transport
   cis-vaccenoyl-[acyl-carrier protein] [[mitochondrion]] → cis-vaccenoyl-[acyl-carrier protein] [[cytoplasm]]

208. fatty-acyl-ACP transport
   octadec-9-ynoyl-[acyl-carrier protein] [[mitochondrion]] → octadec-9-ynoyl-[acyl-carrier protein] [[cytoplasm]]

209. fecosterol transport
   fecosterol [[extracellular]] ⇌ fecosterol [[cytoplasm]]
   Genes: g7452.t1 or g7452.t1 or g232.t1 or g7452.t1 or g7452.t1 or g7452.t1

210. fecosterol transport
   fecosterol [[cell envelope]] ⇌ fecosterol [[cytoplasm]]
   Genes: g7452.t1 or g7452.t1 or g232.t1 or g7452.t1 or g7452.t1 or g7452.t1

211. fecosterol transport
   fecosterol [[cytoplasm]] ⇌ fecosterol [[endoplasmic reticulum]]

212. formate transport
   formate [[mitochondrion]] → formate [[cytoplasm]]

213. formate  dehydrogenase, cytosolic/mitochondrial
   formate [[cytoplasm]] + ubiquinone-6 [[mitochondrion]] + H+ [[cytoplasm]] → CO2 [[cytoplasm]] + ubiquinol-6 [[mitochondrion]]

214. formate transport
   formate [[extracellular]] ⇌ formate [[cytoplasm]]

215. formate transport
   fumarate [[extracellular]] + H+ [[extracellular]] ⇌ fumarate [[cytoplasm]] + H+ [[cytoplasm]]

216. GDP transport
   GDP [Golgi] [[Golgi]] + H+ [[cytoplasm]] ⇌ GDP [[cytoplasm]] + H+ [Golgi] [[Golgi]]

217. V-ATPase, Golgi
   ATP [Golgi] [[Golgi]] + 2 H+ [Golgi] [[Golgi]] + H2O [Golgi] [[Golgi]] → ADP [Golgi] [[Golgi]] + phosphate [Golgi] [[Golgi]] + 3 H+ [[cytoplasm]]
   Genes: g2686.t1 and g6544.t1 and g312.t1 and g663.t1 and g2582.t1 and g5226.t1 and g5665.t1 and g950.t1 and g4417.t1 and g7026.t1 and g7228.t1 and (g4193.t1 or g4193.t1) and g390.t1

218. GDP transport
   GDP [[cytoplasm]] ⇌ GDP [[nucleus]]

219. GDP-alpha-D-mannose transport
   GDP-alpha-D-mannose [[cytoplasm]] ⇌ GDP-alpha-D-mannose [Golgi] [[Golgi]]

220. GDP-mannose antiport
   GDP-alpha-D-mannose [[cytoplasm]] + GMP [Golgi] [[Golgi]] → GDP-alpha-D-mannose [Golgi] [[Golgi]] + GMP [[cytoplasm]]
   Genes: g563.t1

221. NAD transport
   GMP [[cytoplasm]] + NAD [[cytoplasm]] ⇌ GMP [[mitochondrion]] + NAD [[mitochondrion]]
   Genes: g7374.t1

222. glucose 6-phosphate transport
   D-glucose 6-phosphate [[cytoplasm]] ⇌ D-glucose 6-phosphate [[endoplasmic reticulum]]

223. glutathione transport
   glutathione [[extracellular]] → glutathione [[cytoplasm]]
   Genes: g6670.t1

224. reduced glutathione via ABC system
   ATP [[vacuole]] + glutathione [[cytoplasm]] + H2O [[vacuole]] → ADP [[vacuole]] + glutathione [[vacuole]] + phosphate [[vacuole]] + H+ [[vacuole]]
   Genes: g1295.t1

225. glutathione transport
   glutathione [[cytoplasm]] ⇌ glutathione [[vacuole]]
   Genes: g6672.t1 or g1295.t1 or g3189.t1 or g4036.t1 or g7190.t1 or g1295.t1 or g679.t1 or g4036.t1 or g7190.t1 or g4432.t1

226. glycero-3-phospho-1-inositol transport
   1-(sn-glycero-3-phospho)-1D-myo-inositol [[extracellular]] ⇌ 1-(sn-glycero-3-phospho)-1D-myo-inositol [[cytoplasm]]
   Genes: g7392.t1

227. glycero-3-phosphocholine transport
   sn-glycero-3-phosphocholine [[extracellular]] ⇌ sn-glycero-3-phosphocholine [[cytoplasm]]
   Genes: g7392.t1

228. sn-glycero-3-phosphocholine transport
   sn-glycero-3-phosphocholine [[cytoplasm]] ⇌ sn-glycero-3-phosphocholine [[mitochondrion]]

229. glycerol-3-phosphate shuttle
   glycerol 3-phosphate [[cytoplasm]] → glycerol 3-phosphate [[mitochondrion]]

230. glycine transport
   L-glycine [[extracellular]] + H+ [[extracellular]] ⇌ L-glycine [[cytoplasm]] + H+ [[cytoplasm]]
   Genes: g290.t1 or g2169.t1 or g6463.t1 or g1729.t1 or g1729.t1 or g959.t1 or g3852.t1 or g1729.t1 or g6463.t1 or g7308.t1 or g2743.t1 or g1729.t1 or g6463.t1 or g1729.t1 or g6463.t1 or g5022.t1

231. glycine transport
   L-glycine [[cytoplasm]] + H+ [[cytoplasm]] ⇌ L-glycine [[mitochondrion]] + H+ [[mitochondrion]]

232. glycoaldehyde transport
   glycolaldehyde [[extracellular]] ⇌ glycolaldehyde [[cytoplasm]]

233. glycoaldehyde transport
   glycolaldehyde [[cytoplasm]] ⇌ glycolaldehyde [[mitochondrion]]

234. glycogen vacuolar 'transport' via autophagy
   glycogen [[cytoplasm]] → glycogen [[vacuole]]

235. glyoxylate transport
   glyoxylate [[cytoplasm]] ⇌ glyoxylate [[extracellular]]

236. glyoxylate transport
   glyoxylate [[cytoplasm]] ⇌ glyoxylate [[peroxisome]]

237. GTP/GDP translocase
   GDP [[mitochondrion]] + GTP [[cytoplasm]] + H+ [[cytoplasm]] → GDP [[cytoplasm]] + GTP [[mitochondrion]] + H+ [[mitochondrion]]
   Genes: g6630.t1

238. guanine transport
   guanine [[extracellular]] + H+ [[extracellular]] ⇌ guanine [[cytoplasm]] + H+ [[cytoplasm]]
   Genes: g1112.t1 or g1112.t1

239. guanine transport
   guanine [[cytoplasm]] ⇌ guanine [[mitochondrion]]

240. guanosine transport
   guanosine [[extracellular]] + H+ [[extracellular]] → guanosine [[cytoplasm]] + H+ [[cytoplasm]]

241. guanosine transport
   guanosine [[cytoplasm]] + H+ [[cytoplasm]] ⇌ guanosine [[mitochondrion]] + H+ [[mitochondrion]]

242. H2O transport
   H2O [[cytoplasm]] ⇌ H2O [[endoplasmic reticulum]]

243. H2O transport
   H2O [[extracellular]] ⇌ H2O [[cytoplasm]]
   Genes: g1879.t1

244. H2O transport
   H2O [[cytoplasm]] ⇌ H2O [Golgi] [[Golgi]]

245. H2O transport
   H2O [[cytoplasm]] ⇌ H2O [[mitochondrion]]

246. H2O transport
   H2O [[nucleus]] ⇌ H2O [[cytoplasm]]

247. H2O transport
   H2O [[cytoplasm]] ⇌ H2O [[peroxisome]]

248. H2O transport
   H2O [[cytoplasm]] ⇌ H2O [[vacuole]]

249. H2O transport
   H2O [[cytoplasm]] ⇌ H2O [[lipid particle]]

250. hexacosanoyl-CoA transport
   hexacosanoyl-CoA [[cytoplasm]] ⇌ hexacosanoyl-CoA [[endoplasmic reticulum]]

251. hexadecanoate (n-C16:0) transport
   palmitate [[extracellular]] → palmitate [[cytoplasm]]

252. fatty acid transport
   palmitate [[cytoplasm]] → palmitate [[peroxisome]]

253. hexadecenoate (n-C16:1) transport
   palmitoleate [[extracellular]] → palmitoleate [[cytoplasm]]

254. fatty acid transport
   palmitoleate [[cytoplasm]] → palmitoleate [[peroxisome]]

255. histidine transport
   L-histidine [[mitochondrion]] + H+ [[mitochondrion]] ⇌ L-histidine [[cytoplasm]] + H+ [[cytoplasm]]

256. L-histidine transport
   L-histidine [[cytoplasm]] + H+ [[vacuole]] → L-histidine [[vacuole]] + H+ [[cytoplasm]]
   Genes: g5832.t1 or g1898.t1 or g516.t1

257. L-histidine transport
   L-histidine [[extracellular]] + H+ [[extracellular]] ⇌ L-histidine [[cytoplasm]] + H+ [[cytoplasm]]
   Genes: g6463.t1 or g290.t1 or g2169.t1 or g1729.t1 or g1729.t1 or g959.t1 or g3852.t1 or g1729.t1 or g6463.t1 or g7308.t1 or g2743.t1 or g1729.t1 or g6463.t1 or g1729.t1 or g6463.t1 or g5022.t1

258. hydrogen peroxide transport
   hydrogen peroxide [[cytoplasm]] ⇌ hydrogen peroxide [[nucleus]]

259. hydroxymethylglutaryl-CoA transport
   3-hydroxy-3-methylglutaryl-CoA [[cytoplasm]] ⇌ 3-hydroxy-3-methylglutaryl-CoA [[mitochondrion]]

Subsystem: Transport